Pyridoxine 5'-phosphate biosynthesis in Draconibacterium sediminis

Class: Cofactor biosynthesis. Proteins placed by automatic annotation (unreviewed entries).

Sub-pathway: pyridoxine 5'-phosphate from D-erythrose 4-phosphate
Step 2 of 5: 4-phosphoerythronate dehydrogenase (EC 1.1.1.290). Genes: pdxB (LH29_24320, A0A0D8J528)
  4-phospho-D-erythronate + NAD(+) = (R)-3-hydroxy-2-oxo-4-phosphooxybutanoate + NADH + H(+) [RHEA:18829]
Step 3 of 5: phosphoserine transaminase (EC 2.6.1.52). Genes: serC (LH29_18380, A0A0D8J7M0)
  4-(phosphooxy)-L-threonine + 2-oxoglutarate = (R)-3-hydroxy-2-oxo-4-phosphooxybutanoate + L-glutamate [RHEA:16573]
  O-phospho-L-serine + 2-oxoglutarate = 3-phosphooxypyruvate + L-glutamate [RHEA:14329]
Step 5 of 5: pyridoxine 5'-phosphate synthase (EC 2.6.99.2). Genes: pdxJ (LH29_14500, A0A0D8JA84)
  3-amino-2-oxopropyl phosphate + 1-deoxy-D-xylulose 5-phosphate = pyridoxine 5'-phosphate + phosphate + 2 H2O + H(+) [RHEA:15265]
